Phenylalanine metabolism - Bordetella holmesii ATCC 51541
KEGG pathway bho00360
Organism: Bordetella holmesii ATCC 51541 (Prokaryotes > Bacteria > Betaproteobacteria > Bordetella)
Derived from the reference map by orthology, which does not show that the pathway is active here.
Class: Metabolism > Amino acid metabolism

[Phenylacetate degradation, phenylaxetate => acetyl-CoA/succinyl-CoA (module M00878, partly present)]
1) Phenylacetic acid => Phenylacetyl-CoA. ATP + Phenylacetic acid + CoA <=> AMP + Diphosphate + Phenylacetyl-CoA (R02539, EC 6.2.1.30). Catalysed by phenylacetate-CoA ligase: D560_2533, D560_2534.
2) Phenylacetyl-CoA => 2-(1,2-Epoxy-1,2-dihydrophenyl)acetyl-CoA. Phenylacetyl-CoA + Oxygen + NADPH + H+ <=> 2-(1,2-Epoxy-1,2-dihydrophenyl)acetyl-CoA + H2O + NADP+ (R09838, EC 1.14.13.149). Catalysed by ring-1,2-phenylacetyl-CoA epoxidase subunit PaaA: D560_2524; ring-1,2-phenylacetyl-CoA epoxidase subunit PaaB: D560_2525; ring-1,2-phenylacetyl-CoA epoxidase subunit PaaC: paaC (D560_2526); ring-1,2-phenylacetyl-CoA epoxidase subunit PaaD: paaJ (D560_2527); ring-1,2-phenylacetyl-CoA epoxidase subunit PaaE: D560_2528.
3) 2-(1,2-Epoxy-1,2-dihydrophenyl)acetyl-CoA <=> 2-Oxepin-2(3H)-ylideneacetyl-CoA (R09837, EC 5.3.3.18). Catalysed by 2-(1,2-epoxy-1,2-dihydrophenyl)acetyl-CoA isomerase: paaB (D560_2530).
4) 2-Oxepin-2(3H)-ylideneacetyl-CoA => 3-Oxo-5,6-dehydrosuberyl-CoA semialdehyde. Reaction R09836. No gene is listed for this step.
5) 3-Oxo-5,6-dehydrosuberyl-CoA semialdehyde => 3-Oxo-5,6-dehydrosuberyl-CoA. Reaction R09820. No gene is listed for this step.
6) 3-Oxo-5,6-dehydrosuberyl-CoA => 5-Carboxy-2-pentenoyl-CoA. 3-Oxo-5,6-dehydrosuberyl-CoA + CoA <=> 5-Carboxy-2-pentenoyl-CoA + Acetyl-CoA (R09839, EC 2.3.1.223). Catalysed by 2-(1,2-epoxy-1,2-dihydrophenyl)acetyl-CoA isomerase: paaB.
7) 5-Carboxy-2-pentenoyl-CoA => (3S)-3-Hydroxyadipyl-CoA. 5-Carboxy-2-pentenoyl-CoA + H2O <=> (3S)-3-Hydroxyadipyl-CoA (R06942, EC 4.2.1.17). Catalysed by enoyl-CoA hydratase: D560_1742.
8) (3S)-3-Hydroxyadipyl-CoA => 3-Oxoadipyl-CoA. (3S)-3-Hydroxyadipyl-CoA + NAD+ <=> 3-Oxoadipyl-CoA + NADH + H+ (R06941, EC 1.1.1.157). Catalysed by 3-hydroxybutyryl-CoA dehydrogenase: D560_1080, D560_1781, D560_2802.
9) 3-Oxoadipyl-CoA => Succinyl-CoA. Reaction R00829. No gene is listed for this step.

[Further reactions]
- trans-Cinnamate => cis-3-(3-Carboxyethenyl)-3,5-cyclohexadiene-1,2-diol. trans-Cinnamate + Oxygen + NADH + H+ <=> cis-3-(3-Carboxyethenyl)-3,5-cyclohexadiene-1,2-diol + NAD+ (R06783, EC 1.14.12.19). Catalysed by 3-phenylpropionate/trans-cinnamate dioxygenase ferredoxin reductase component: thcD (D560_1678), D560_1526.
- trans-3-Hydroxycinnamate => trans-2,3-Dihydroxycinnamate. trans-3-Hydroxycinnamate + Oxygen + NADH + H+ <=> trans-2,3-Dihydroxycinnamate + H2O + NAD+ (R06787, EC 1.14.13.127). Catalysed by 3-(3-hydroxy-phenyl)propionate hydroxylase: D560_1693.
- 3-(3-Hydroxyphenyl)propanoic acid => 3-(2,3-Dihydroxyphenyl)propanoate. 3-(3-Hydroxyphenyl)propanoic acid + Oxygen + NADH + H+ <=> 3-(2,3-Dihydroxyphenyl)propanoate + H2O + NAD+ (R06786, EC 1.14.13.127). Catalysed by 3-(3-hydroxy-phenyl)propionate hydroxylase: D560_1693.
- Phenylpropanoate => cis-3-(Carboxy-ethyl)-3,5-cyclo-hexadiene-1,2-diol. Phenylpropanoate + Oxygen + NADH + H+ <=> cis-3-(Carboxy-ethyl)-3,5-cyclo-hexadiene-1,2-diol + NAD+ (R06782, EC 1.14.12.19). Catalysed by 3-phenylpropionate/trans-cinnamate dioxygenase ferredoxin reductase component: thcD, D560_1526.
- Phenylacetyl-CoA => Phenylacetic acid. Phenylacetyl-CoA + H2O <=> Phenylacetic acid + CoA (R09840, EC 3.1.2.-). Catalysed by acyl-CoA thioesterase: paaD (D560_2531).
- Phenylpyruvate <=> L-Phenylalanine. L-Phenylalanine + 2-Oxoglutarate <=> Phenylpyruvate + L-Glutamate (R00694, EC 2.6.1.57, 2.6.1.9). Catalysed by histidinol-phosphate aminotransferase: D560_2483, D560_0690, D560_1574; aromatic-amino-acid transaminase: D560_3946.
- D-Phenylalanine => Phenylpyruvate. D-Phenylalanine + H2O + Quinone <=> Phenylpyruvate + Ammonia + Hydroquinone (R01374, EC 1.4.5.1). Catalysed by D-amino-acid dehydrogenase: D560_2800, D560_0718, D560_3740.
- Phenylpyruvate => 2-Hydroxyphenylacetate. Phenylpyruvate + Oxygen <=> 2-Hydroxyphenylacetate + CO2 (R01372, EC 1.13.11.27). Catalysed by 4-hydroxyphenylpyruvate dioxygenase: hppD (D560_2146).
- D-Phenylalanine <=> Phenylpyruvate. D-Phenylalanine + 2-Oxoglutarate <=> Phenylpyruvate + D-Glutamate (R01582, EC 2.6.1.21). Catalysed by D-alanine transaminase: D560_1286.
- 2-Phenylacetamide => Phenylacetic acid. 2-Phenylacetamide + H2O <=> Phenylacetic acid + Ammonia (R02540, EC 3.5.1.4). Catalysed by amidase: D560_1654, D560_0167.
- L-Phenylalanine => 2-Phenylacetamide. L-Phenylalanine + Oxygen <=> 2-Phenylacetamide + CO2 (R00698, EC 1.11.1.21). Catalysed by catalase-peroxidase: katG (D560_1366).
